Cofactor and Prosthetic Group Biosynthesis in Alloactinosynnema album CPCC 201030
Subsystem of EMBL GEMs Alloactinosynnema album CPCC 201030, a genome-scale metabolic model of Alloactinosynnema album CPCC 201030. It holds 120 reactions and 117 genes.
The model file names no subsystems; reactions are grouped by the subsystem or pathway that their identifiers have in BiGG, VMH, KEGG or MetaCyc, so a group may be only a fragment of its pathway.

1. 4-aminobenzoate synthase (ADCL), EC 4.1.3.38
   4-amino-4-deoxychorismate -> 4-Aminobenzoate + H+ + Pyruvate  (cytosol)
   Genes: WP_091376210.1 or WP_091380792.1

2. Dihydropteroate synthase (DHPS2), EC 2.5.1.15
   4-Aminobenzoate + 6-hydroxymethyl-dihydropterin pyrophosphate -> Dihydropteroate + Diphosphate  (cytosol)
   Genes: WP_091378383.1 or WP_091380553.1

3. Dihydrofolate synthase (DHFS), EC 6.3.2.17
   ATP + Dihydropteroate + L-Glutamate -> ADP + 7,8-Dihydrofolate + H+ + Phosphate  (cytosol)
   Genes: WP_091372546.1

4. Dihydrofolate reductase (DHFR), EC 1.5.1.3
   7,8-Dihydrofolate + H+ + NADPH <-> NADP+ + 5,6,7,8-Tetrahydrofolate  (cytosol)

5. 1-deoxy-D-xylulose 5-phosphate synthase (DXPS), EC 2.2.1.7
   Glyceraldehyde 3-phosphate + H+ + Pyruvate -> CO2 + 1-deoxy-D-xylulose 5-phosphate  (cytosol)
   Genes: WP_091371229.1

6. 1-deoxy-D-xylulose reductoisomerase (DXPRIi), EC 1.1.1.267
   1-deoxy-D-xylulose 5-phosphate + H+ + NADPH -> 2-C-methyl-D-erythritol 4-phosphate + NADP+  (cytosol)
   Genes: WP_091371007.1

7. 2-C-methyl-D-erythritol 4-phosphate cytidylyltransferase (MEPCT), EC 2.7.7.60
   2-C-methyl-D-erythritol 4-phosphate + CTP + H+ -> 4-(cytidine 5'-diphospho)-2-C-methyl-D-erythritol + Diphosphate  (cytosol)
   Genes: WP_091379781.1

8. 4-(cytidine 5'-diphospho)-2-C-methyl-D-erythritol kinase (CDPMEK), EC 2.7.1.148
   4-(cytidine 5'-diphospho)-2-C-methyl-D-erythritol + ATP -> 2-phospho-4-(cytidine 5'-diphospho)-2-C-methyl-D-erythritol + ADP + H+  (cytosol)
   Genes: WP_091378797.1

9. 2-C-methyl-D-erythritol 2,4-cyclodiphosphate synthase (MECDPS), EC 4.6.1.12
   2-phospho-4-(cytidine 5'-diphospho)-2-C-methyl-D-erythritol -> 2-C-methyl-D-erythritol 2,4-cyclodiphosphate + CMP  (cytosol)
   Genes: WP_091379784.1

10. 2C-methyl-D-erythritol 2,4 cyclodiphosphate dehydratase (MECDPDH2)
   2-C-methyl-D-erythritol 2,4-cyclodiphosphate + NADH -> 1-hydroxy-2-methyl-2-(E)-butenyl 4-diphosphate + H2O + NAD+  (cytosol)
   Genes: WP_091371430.1

11. 1-hydroxy-2-methyl-2-(E)-butenyl 4-diphosphate reductase (dmpp) (DMPPS), EC 1.17.1.2
   H+ + 1-hydroxy-2-methyl-2-(E)-butenyl 4-diphosphate + NADH -> Dimethylallyl diphosphate + H2O + NAD+  (cytosol)
   Genes: WP_091375444.1 or WP_091378505.1

12. Dimethylallyltranstransferase (DMATT), EC 2.5.1.1
   Dimethylallyl diphosphate + Isopentenyl diphosphate -> Geranyl diphosphate + Diphosphate  (cytosol)
   Genes: WP_091368746.1 or WP_091370250.1 or WP_091382798.1

13. Geranyltranstransferase (GRTT), EC 2.5.1.10
   Geranyl diphosphate + Isopentenyl diphosphate -> Farnesyl diphosphate + Diphosphate  (cytosol)
   Genes: WP_091368746.1 or WP_091372831.1 or WP_091378558.1 or WP_091382798.1

14. Heme O synthase (HEMEOS), EC 2.5.1.-
   Farnesyl diphosphate + H2O + Protoheme -> Heme O + Diphosphate  (cytosol)

15. Octaprenyl pyrophosphate synthase (OCTDPS), EC 2.5.1.90
   Farnesyl diphosphate + 5 Isopentenyl diphosphate -> All-trans-Octaprenyl diphosphate + 5 Diphosphate  (cytosol)
   Genes: WP_091368746.1 or WP_091382798.1

16. 1,4-dihydroxy-2-naphthoate octaprenyltransferase (DHNAOT)
   1,4-Dihydroxy-2-naphthoate + All-trans-Octaprenyl diphosphate -> 2-Demethylmenaquinone 8 + CO2 + H+ + Diphosphate  (cytosol)
   Genes: WP_091382869.1

17. S-adenosylmethione:2-demethylmenaquinone methyltransferase (AMMQT8_2)
   2-Demethylmenaquinone 8 + S-Adenosyl-L-methionine -> S-Adenosyl-L-homocysteine + H+ + Menaquinone 8  (cytosol)
   Genes: WP_091373079.1

18. Isopentenyl-diphosphate D-isomerase (IPDDI), EC 5.3.3.2
   Isopentenyl diphosphate <-> Dimethylallyl diphosphate  (cytosol)
   Genes: WP_091369977.1 or WP_091373918.1

19. 1-hydroxy-2-methyl-2-(E)-butenyl 4-diphosphate reductase (ipdp) (IPDPS), EC 1.17.1.2
   H+ + 1-hydroxy-2-methyl-2-(E)-butenyl 4-diphosphate + NADH -> H2O + Isopentenyl diphosphate + NAD+  (cytosol)
   Genes: WP_091375444.1 or WP_091378505.1

20. Pyridoxine 5'-phosphate synthase (PDX5PS)
   1-deoxy-D-xylulose 5-phosphate + NAD+ + O-Phospho-4-hydroxy-L-threonine -> CO2 + H+ + 2 H2O + NADH + Pyridoxine 5'-phosphate + Phosphate  (cytosol)

21. Pyridoxine 5'-phosphate oxidase (PDX5POi), EC 1.4.3.5
   O2 + Pyridoxine 5'-phosphate -> Hydrogen peroxide + Pyridoxal 5'-phosphate  (cytosol)
   Genes: WP_091379198.1 or WP_091382556.1

22. D-alanine transaminase (ALATA_D2)
   D-Alanine + Pyridoxal 5'-phosphate -> Pyridoxamine 5'-phosphate + Pyruvate  (cytosol)

23. Hypothetical enyme (HYPOE), EC 3.1.3.74
   H2O + Pyridoxamine 5'-phosphate -> Phosphate + Pyridoxamine  (cytosol)
   Genes: WP_091379540.1

24. Pyridoxamine 5'-phosphate oxidase (PYAM5PO), EC 1.4.3.5
   H2O + O2 + Pyridoxamine 5'-phosphate -> Hydrogen peroxide + Ammonium + Pyridoxal 5'-phosphate  (cytosol)
   Genes: WP_091379198.1 or WP_091382556.1

25. Pyridoxal 5-phosphate phosphatase (PYDXPP), EC 3.1.3.74
   H2O + Pyridoxal 5'-phosphate -> Phosphate + Pyridoxal  (cytosol)
   Genes: WP_091379540.1 or WP_091380434.1

26. Pyridoxal kinase (PYDXK), EC 2.7.1.35
   ATP + Pyridoxal -> ADP + H+ + Pyridoxal 5'-phosphate  (cytosol)

27. Pyridoxine 5-phosphate phosphatase (PDXPP), EC 3.1.3.74
   H2O + Pyridoxine 5'-phosphate -> Phosphate + Pyridoxine  (cytosol)
   Genes: WP_091379540.1 or WP_091380434.1

28. Thiazole phosphate synthesis (THZPSN)
   ATP + L-Cysteine + 1-deoxy-D-xylulose 5-phosphate + L-Tyrosine -> 4-Methyl-5-(2-phosphoethyl)-thiazole + L-Alanine + AMP + CO2 + H+ + H2O + Diphosphate + 4-Hydroxy-benzyl alcohol  (cytosol)
   Genes: WP_091379609.1 or WP_091380512.1

29. Thiamine-phosphate diphosphorylase (TMPPP), EC 2.5.1.3
   2-Methyl-4-amino-5-hydroxymethylpyrimidine diphosphate + 4-Methyl-5-(2-phosphoethyl)-thiazole + H+ -> Diphosphate + Thiamin monophosphate  (cytosol)
   Genes: WP_091379616.1

30. Thiamine-phosphate kinase (TMPK), EC 2.7.4.16
   ATP + Thiamin monophosphate -> ADP + Thiamine diphosphate  (cytosol)
   Genes: WP_091370857.1

31. 2-oxoglutarate decarboxylase (OXGDC2), EC 4.1.1.71
   2-Oxoglutarate + H+ + Thiamine diphosphate -> CO2 + Succinate semialdehyde-thiamin diphosphate anion  (cytosol)
   Genes: WP_091382851.1

32. 2-succinyl-6-hydroxy-2,4-cyclohexadiene 1-carboxylate synthase (SHCHCS2)
   Isochorismate + Succinate semialdehyde-thiamin diphosphate anion -> 2-Succinyl-6-hydroxy-2,4-cyclohexadiene-1-carboxylate + Pyruvate + Thiamine diphosphate  (cytosol)
   Genes: WP_091382851.1

33. O-succinylbenzoate-CoA synthase (SUCBZS), EC 4.2.1.113
   2-Succinyl-6-hydroxy-2,4-cyclohexadiene-1-carboxylate -> H2O + O-Succinylbenzoate  (cytosol)
   Genes: WP_091375230.1 or WP_091379562.1

34. O-succinylbenzoate-CoA ligase (SUCBZL), EC 6.2.1.26
   ATP + CoA + O-Succinylbenzoate -> AMP + Diphosphate + O-Succinylbenzoyl-CoA  (cytosol)
   Genes: WP_091382858.1 or WP_091383539.1

35. Naphthoate synthase (NPHS), EC 4.1.3.36
   O-Succinylbenzoyl-CoA -> CoA + 1,4-Dihydroxy-2-naphthoate  (cytosol)
   Genes: WP_091382854.1

36. Aspartate 1-decarboxylase (ASP1DC), EC 4.1.1.15
   L-Aspartate + H+ -> Beta-Alanine + CO2  (cytosol)
   Genes: WP_091374332.1 or WP_091379882.1

37. Pantothenate synthase (PANTS), EC 6.3.2.1
   Beta-Alanine + ATP + (R)-Pantoate -> AMP + H+ + (R)-Pantothenate + Diphosphate  (cytosol)
   Genes: WP_091379885.1

38. Pantothenate kinase (PNTK), EC 2.7.1.33
   ATP + (R)-Pantothenate -> D-4'-Phosphopantothenate + ADP + H+  (cytosol)
   Genes: WP_091379880.1 or WP_091384263.1

39. Phosphopantothenate-cysteine ligase (PPNCL2), EC 6.3.2.5
   D-4'-Phosphopantothenate + CTP + L-Cysteine -> N-((R)-4-Phosphopantothenoyl)-L-cysteine + CMP + H+ + Diphosphate  (cytosol)
   Genes: WP_091377482.1 or WP_091381236.1 or WP_091381409.1

40. Phosphopantothenoylcysteine decarboxylase (PPCDC), EC 4.1.1.36
   N-((R)-4-Phosphopantothenoyl)-L-cysteine + H+ -> CO2 + Pantetheine 4'-phosphate  (cytosol)
   Genes: WP_091377482.1 or WP_091381236.1 or WP_091381409.1

41. Pantetheine-phosphate adenylyltransferase (PTPATi), EC 2.7.7.3
   ATP + H+ + Pantetheine 4'-phosphate -> Dephospho-CoA + Diphosphate  (cytosol)
   Genes: WP_091370890.1

42. Dephospho-CoA kinase (DPCOAK), EC 2.7.1.24
   ATP + Dephospho-CoA -> ADP + CoA + H+  (cytosol)
   Genes: WP_091375458.1

43. L-aspartate oxidase (ASPO5), EC 1.5.99
   L-Aspartate + Fumarate -> H+ + Iminoaspartate + Succinate  (cytosol)
   Genes: WP_091374502.1

44. Quinolinate synthase (QULNS), EC 2.5.1.72
   Dihydroxyacetone phosphate + Iminoaspartate -> 2 H2O + Phosphate + Quinolinate  (cytosol)
   Genes: WP_091374498.1

45. Nicotinate-nucleotide diphosphorylase (carboxylating) (NNDPR), EC 2.4.2.19
   2 H+ + 5-Phospho-alpha-D-ribose 1-diphosphate + Quinolinate -> CO2 + Nicotinate D-ribonucleotide + Diphosphate  (cytosol)
   Genes: WP_091374505.1

46. Biotin synthase (ala-L producing) (BTS2)
   L-Cysteine + Dethiobiotin -> L-Alanine + Biotin + 2 H+  (cytosol)
   Genes: WP_091374486.1

47. Biotin synthase (BTS3r), EC 2.8.1.6
   Dethiobiotin + 2 Sulfur <-> Biotin + Hydrogen sulfide  (cytosol)
   Genes: WP_091374486.1

48. Cobinamide adenyltransferase (CBIAT), EC 2.5.1.17
   ATP + Cobinamide + H+ <-> Adenosyl cobinamide + Inorganic triphosphate  (cytosol)
   Genes: WP_091382366.1

49. Cob(I)alamin adenosyltransferase (CBLAT), EC 2.5.1.17
   ATP + Cob(I)alamin + H+ <-> Adenosylcobalamin + Inorganic triphosphate  (cytosol)
   Genes: WP_091382366.1

50. Cobinamide adenyltransferase (CBIAT_DELETE)
   ATP + Cobinamide + H2O -> Adenosyl cobinamide + Phosphate + Diphosphate  (cytosol)

51. Cob(I)alamin adenosyltransferase (CBLAT_DELETE), EC 2.5.1.17
   ATP + Cob(I)alamin + H2O -> Adenosylcobalamin + Phosphate + Diphosphate  (cytosol)

52. 3,4-Dihydroxy-2-butanone-4-phosphate synthase (DB4PS), EC 4.1.99.12
   D-Ribulose 5-phosphate -> 3,4-dihydroxy-2-butanone 4-phosphate + Formate + H+  (cytosol)
   Genes: WP_091375109.1

53. Riboflavin synthase (RBFSa), EC 2.5.1.78
   4-(1-D-Ribitylamino)-5-aminouracil + 3,4-dihydroxy-2-butanone 4-phosphate -> 6,7-Dimethyl-8-(1-D-ribityl)lumazine + 2 H2O + Phosphate  (cytosol)
   Genes: WP_091383255.1 and WP_091383257.1

54. Riboflavin synthase (RBFSb), EC 2.5.1.9
   2 6,7-Dimethyl-8-(1-D-ribityl)lumazine -> 4-(1-D-Ribitylamino)-5-aminouracil + Riboflavin  (cytosol)
   Genes: WP_091383255.1 and WP_091383257.1

55. Riboflavin kinase (RBFK), EC 2.7.1.26
   ATP + Riboflavin -> ADP + FMN + H+  (cytosol)
   Genes: WP_091370232.1 or WP_091371082.1

56. FMN adenylyltransferase (FMNAT), EC 2.7.7.2
   ATP + FMN + H+ -> FAD + Diphosphate  (cytosol)
   Genes: WP_091371082.1

57. FMN reductase (FMNRx), EC 1.5.1.42
   FMN + H+ + NADH -> Reduced FMN + NAD+  (cytosol)
   Genes: WP_091369767.1 or WP_091376533.1 or WP_091378982.1 or WP_091383490.1

58. FMN reductase (FMNRx2), EC 1.5.1.39
   FMN + H+ + NADPH -> Reduced FMN + NADP+  (cytosol)
   Genes: WP_091369767.1 or WP_091376533.1 or WP_091383490.1

59. Erythrose 4-phosphate dehydrogenase (E4PD), EC 1.2.1.72
   D-Erythrose 4-phosphate + H2O + NAD+ <-> 4-Phospho-D-erythronate + 2 H+ + NADH  (cytosol)

60. Erythronate 4-phosphate (4per) dehydrogenase (PERD), EC 1.1.1.290
   4-Phospho-D-erythronate + NAD+ <-> H+ + NADH + 2-Oxo-3-hydroxy-4-phosphobutanoate  (cytosol)

61. O-Phospho-4-hydroxy-L-threonine:2-oxoglutarate aminotransferase (OHPBAT), EC 2.6.1.52
   L-Glutamate + 2-Oxo-3-hydroxy-4-phosphobutanoate <-> 2-Oxoglutarate + O-Phospho-4-hydroxy-L-threonine  (cytosol)
   Genes: WP_091379231.1

62. 4-Hydroxy-L-threonine synthase (4HTHRS), EC 4.2.3.1
   H2O + O-Phospho-4-hydroxy-L-threonine -> 4-Hydroxy-L-threonine + Phosphate  (cytosol)
   Genes: WP_091370454.1

63. FAD reductase (FADRx), EC 1.5.1.45
   FAD + H+ + NADH -> FADH2 + NAD+  (cytosol)
   Genes: WP_091376533.1

64. Fe(III) reduction (FE3Ri)
   FADH2 + 2 Fe3+ -> FAD + 2 Fe2+ + 2 H+  (cytosol)
   Genes: WP_091376533.1

65. Ferrochelatase (FCLT), EC 4.99.1.1
   Fe2+ + Protoporphyrin -> 2 H+ + Protoheme  (cytosol)
   Genes: WP_091383775.1

66. Sirohydrochlorin ferrochelatase (SHCHF), EC 4.99.1.4
   Fe2+ + Sirohydrochlorin -> 3 H+ + Siroheme  (cytosol)
   Genes: WP_091371040.1

67. GDP diphosphokinase (GDPDPK), EC 2.7.6.5
   ATP + GDP -> AMP + H+ + Guanosine 3',5'-bis(diphosphate)  (cytosol)
   Genes: WP_091372320.1

68. Guanosine-3',5'-bis(diphosphate) 3'-diphosphatase (PPGPPDP), EC 3.1.7.2
   H2O + Guanosine 3',5'-bis(diphosphate) -> GDP + Diphosphate  (cytosol)
   Genes: WP_091372320.1 or WP_091378721.1

69. Glutathione oxidoreductase (GTHOr), EC 1.8.1.7
   Oxidized glutathione + H+ + NADPH <-> 2 Reduced glutathione + NADP+  (cytosol)
   Genes: WP_091371014.1

70. Formaldehyde glutathione ligase (spontaneous) (FALGTHLs), EC 4.4.1.22
   Formaldehyde + Reduced glutathione <-> Hydroxymethylglutathione  (cytosol)
   Genes: none (spontaneous)

71. Formaldehyde dehydrogenase (FALDH2), EC 1.1.1, 1.1.1.284
   Hydroxymethylglutathione + NAD+ <-> S-Formylglutathione + H+ + NADH  (cytosol)
   Genes: WP_091374802.1

72. S-Formylglutathione hydralase (SFGTHi), EC 3.1.2.12
   S-Formylglutathione + H2O -> Formate + Reduced glutathione + H+  (cytosol)

73. Glutathione hydralase (periplasmic) (GTHRDHpp), EC 3.4.19, 3.4.19.13
   Reduced glutathione + H2O -> Cys-Gly + L-Glutamate  (periplasm)
   Genes: WP_091370534.1

74. GTP cyclohydrolase I (GTPCI), EC 3.5.4.16
   GTP + H2O -> 2-Amino-4-hydroxy-6-(erythro-1,2,3-trihydroxypropyl)dihydropteridine triphosphate + Formate + H+  (cytosol)
   Genes: WP_091373149.1 or WP_091377582.1 or WP_091379902.1

75. Dihydroneopterin triphosphate pyrophosphatase (DNTPPA), EC 3.6.1.67
   2-Amino-4-hydroxy-6-(erythro-1,2,3-trihydroxypropyl)dihydropteridine triphosphate + H2O -> Dihydroneopterin monophosphate + H+ + Diphosphate  (cytosol)
   Genes: WP_091370296.1 or WP_091370424.1 or WP_091374135.1 or WP_091374941.1 or WP_091379403.1

76. Dihydroneopterin monophosphate dephosphorylase (DNMPPA), EC 3.6.1.-
   Dihydroneopterin monophosphate + H2O -> Dihydroneopterin + Phosphate  (cytosol)
   Genes: WP_091370296.1 or WP_091371712.1 or WP_091374941.1

77. Dihydroneopterin aldolase reversible (DHNPA2r), EC 4.1.2.25
   Dihydroneopterin <-> 6-hydroxymethyl dihydropterin + Glycolaldehyde  (cytosol)
   Genes: WP_091379899.1

78. 6-hydroxymethyl-dihydropterin pyrophosphokinase (HPPK2), EC 2.7.6.3
   6-hydroxymethyl dihydropterin + ATP -> 6-hydroxymethyl-dihydropterin pyrophosphate + AMP + H+  (cytosol)

79. GTP cyclohydrolase II (25drapp) (GTPCII2), EC 3.5.4.25
   GTP + 3 H2O -> 2,5-Diamino-6-(ribosylamino)-4-(3H)-pyrimidinone 5'-phosphate + Formate + 2 H+ + Diphosphate  (cytosol)
   Genes: WP_091375109.1

80. Diaminohydroxyphosphoribosylaminopryrimidine deaminase (25drapp) (DHPPDA2), EC 3.5.4.26
   2,5-Diamino-6-(ribosylamino)-4-(3H)-pyrimidinone 5'-phosphate + H+ + H2O -> 5-Amino-6-(5'-phosphoribosylamino)uracil + Ammonium  (cytosol)
   Genes: WP_091383322.1

81. 5-amino-6-(5-phosphoribosylamino)uracil reductase (APRAUR), EC 1.1.1.193
   5-Amino-6-(5'-phosphoribosylamino)uracil + H+ + NADPH -> 5-Amino-6-(5'-phosphoribitylamino)uracil + NADP+  (cytosol)
   Genes: WP_091381379.1

82. Pyrimidine phosphatase (PMDPHT), EC 3.1.3.-
   5-Amino-6-(5'-phosphoribitylamino)uracil + H2O -> 4-(1-D-Ribitylamino)-5-aminouracil + Phosphate  (cytosol)

83. GTP diphosphokinase (GTPDPK), EC 2.7.6.5
   ATP + GTP -> AMP + Guanosine 3'-diphosphate 5'-triphosphate + H+  (cytosol)
   Genes: WP_091372320.1 or WP_091380882.1

84. Guanosine 3'-diphosphate 5'-triphosphate 3'-diphosphatase (GDPTPDP), EC 3.1.7.2
   Guanosine 3'-diphosphate 5'-triphosphate + H2O -> GTP + Diphosphate  (cytosol)
   Genes: WP_091372320.1 or WP_091378721.1

85. Guanosine-5'-triphosphate,3'-diphosphate diphosphatase (GTPDPDP), EC 3.6.1.40
   Guanosine 3'-diphosphate 5'-triphosphate + H2O -> H+ + Phosphate + Guanosine 3',5'-bis(diphosphate)  (cytosol)
   Genes: WP_091378694.1 or WP_091381093.1

86. Hydroxymethylpyrimidine kinase (ATP) (HMPK1), EC 2.7.1.49
   4-Amino-5-hydroxymethyl-2-methylpyrimidine + ATP -> 4-Amino-2-methyl-5-phosphomethylpyrimidine + ADP + H+  (cytosol)
   Genes: WP_091379598.1 or WP_091383616.1

87. Phosphomethylpyrimidine kinase (PMPK), EC 2.7.4.7
   4-Amino-2-methyl-5-phosphomethylpyrimidine + ATP -> 2-Methyl-4-amino-5-hydroxymethylpyrimidine diphosphate + ADP  (cytosol)
   Genes: WP_091379598.1

88. Isochorismate synthase (ICHORS), EC 5.4.4.2
   Chorismate <-> Isochorismate  (cytosol)
   Genes: WP_091379079.1

89. Isochorismatase (ICHORT), EC 3.3.2.1
   H2O + Isochorismate -> 2,3-Dihydro-2,3-dihydroxybenzoate + Pyruvate  (cytosol)

90. 2,3-dihydro-2,3-dihydroxybenzoate dehydrogenase (DHBD), EC 1.3.1.28
   2,3-Dihydro-2,3-dihydroxybenzoate + NAD+ <-> 2,3-Dihydroxybenzoate + H+ + NADH  (cytosol)
   Genes: WP_091376777.1 or WP_091378643.1 or WP_091379015.1

91. 2,3-dihydroxybenzoate adenylate synthase (DHBS), EC 2.7.7.58
   2,3-Dihydroxybenzoate + ATP + H+ -> (2,3-Dihydroxybenzoyl)adenylate + Diphosphate  (cytosol)
   Genes: WP_091382958.1

92. Enterochelin synthase (ENTCS)
   3 (2,3-Dihydroxybenzoyl)adenylate + 3 L-seryl-AMP -> 6 AMP + Enterochelin + 9 H+  (cytosol)
   Genes: WP_091381653.1

93. 3-methyl-2-oxobutanoate hydroxymethyltransferase (MOHMT), EC 2.1.2.11
   3-Methyl-2-oxobutanoate + H2O + 5,10-Methylenetetrahydrofolate -> 2-Dehydropantoate + 5,6,7,8-Tetrahydrofolate  (cytosol)
   Genes: WP_091383343.1

94. 2-dehydropantoate 2-reductase (DPR), EC 1.1.1.169
   2-Dehydropantoate + H+ + NADPH -> NADP+ + (R)-Pantoate  (cytosol)

95. NAD diphosphatase (NADDP), EC 3.6.1.9
   H2O + NAD+ -> AMP + 2 H+ + NMN  (cytosol)
   Genes: WP_091371377.1 or WP_091382321.1 or WP_091383376.1

96. Nicotinamide-nucleotide adenylyltransferase (NMNAT), EC 2.7.7.18
   ATP + H+ + NMN -> NAD+ + Diphosphate  (cytosol)

97. NAD kinase (NADK), EC 2.7.1.23
   ATP + NAD+ -> ADP + H+ + NADP+  (cytosol)
   Genes: WP_091377116.1

98. NAD synthase (nh3) (NADS1), EC 6.3.1.5
   ATP + Deamino-NAD+ + Ammonium -> AMP + H+ + NAD+ + Diphosphate  (cytosol)
   Genes: WP_091383341.1

99. Nmn hydrolysis (NMNR), EC 3.1.3.5
   H2O + NMN -> Phosphate + N Ribosylnicotinamide C11H15N2O5  (extracellular space)
   Genes: WP_091373152.1

100. Ribosylnicotinamide kinase (RNMK), EC 2.7.1.22
   ATP + N Ribosylnicotinamide C11H15N2O5 -> ADP + H+ + NMN  (cytosol)
   Genes: WP_091380157.1

101. (L-seryl)adenylate synthase (SERASr)
   ATP + H+ + L-Serine <-> Diphosphate + L-seryl-AMP  (cytosol)
   Genes: WP_091369425.1 or WP_091377476.1

102. Thiamine kinase (TMK), EC 2.7.1.89
   ATP + Thiamin -> ADP + H+ + Thiamin monophosphate  (cytosol)

103. 5'-deoxyadenosine nuclosidase (5DOAN)
   5'-Deoxyadenosine + H2O -> 5'-deoxyribose + Adenine  (cytosol)

104. Biotin synthase (BTS5)
   [2Fe-2S] iron-sulfur cluster + S-Adenosyl-L-methionine + Dethiobiotin -> [2Fe-1S] desulfurated iron-sulfur cluster + Biotin + 5'-Deoxyadenosine + H+ + L-Methionine  (cytosol)

105. ISC [2Fe-2S] regeneration (I2FE2SR)
   [2Fe-1S] desulfurated iron-sulfur cluster + IscS with bound sulfur + IscU scaffold protein -> 4 H+ + IscS sulfur acceptor protein + IscU with bound [2Fe-2S] cluster  (cytosol)
   Genes: (WP_091369584.1 and WP_091383297.1) or (WP_091370707.1 and WP_091383297.1)

106. ISC Cysteine desulfuration (ICYSDS)
   L-Cysteine + IscS sulfur acceptor protein -> L-Alanine + IscS with bound sulfur  (cytosol)
   Genes: WP_091369584.1 or WP_091370707.1

107. ISC [2Fe-2S] Transfer (I2FE2ST)
   4 H+ + IscU with bound [2Fe-2S] cluster -> [2Fe-2S] iron-sulfur cluster + IscU scaffold protein  (cytosol)
   Genes: (WP_091370707.1 and WP_091383297.1) or (WP_091371760.1 and WP_091383297.1)

108. Coproporphyrinogen oxidase (O2 required) (CPPPGO), EC 1.3.3.3
   Coproporphyrinogen III + 2 H+ + O2 -> 2 CO2 + 2 H2O + Protoporphyrinogen IX  (cytosol)
   Genes: WP_091372244.1

109. Protoporphyrinogen oxidase (aerobic) (PPPGO), EC 1.3.3.4
   1.5 O2 + Protoporphyrinogen IX -> 3 H2O + Protoporphyrin  (cytosol)
   Genes: WP_091369146.1 or WP_091371258.1 or WP_091382054.1

110. Protoporphyrinogen oxidase (anaerobic) (PPPGO3), EC 1.3.3.4
   3 Fumarate + Protoporphyrinogen IX -> Protoporphyrin + 3 Succinate  (cytosol)
   Genes: WP_091369146.1

111. Glutamate-1-semialdehyde aminotransferase (G1SAT), EC 5.4.3.8
   L-Glutamate 1-semialdehyde <-> 5-Amino-4-oxopentanoate  (cytosol)
   Genes: WP_091384492.1

112. Porphobilinogen synthase (PPBNGS), EC 4.2.1.24
   2 5-Amino-4-oxopentanoate -> H+ + 2 H2O + Porphobilinogen  (cytosol)
   Genes: WP_091375722.1

113. Hydroxymethylbilane synthase (HMBS), EC 4.3.1.8
   H2O + 4 Porphobilinogen -> Hydroxymethylbilane + 4 Ammonium  (cytosol)
   Genes: WP_091375728.1

114. Uroporphyrinogen-III synthase (UPP3S), EC 4.2.1.75
   Hydroxymethylbilane -> H2O + Uroporphyrinogen III  (cytosol)
   Genes: WP_091375725.1 or WP_091383391.1

115. Uroporphyrinogen methyltransferase (UPP3MT), EC 2.1.1.107
   2 S-Adenosyl-L-methionine + Uroporphyrinogen III -> 2 S-Adenosyl-L-homocysteine + Dihydrosirohydrochlorin + H+  (cytosol)
   Genes: WP_091371040.1

116. Sirohydrochlorin dehydrogenase (NAD) (SHCHD2), EC 1.3.1.76
   Dihydrosirohydrochlorin + NAD+ -> H+ + NADH + Sirohydrochlorin  (cytosol)
   Genes: WP_091371040.1

117. SHCHD3
   Dihydrosirohydrochlorin + NAD+ -> H+ + NADH + Sirohydrochlorin 2  (cytosol)
   Genes: WP_091371040.1

118. Uroporphyrinogen decarboxylase (uroporphyrinogen III) (UPPDC1), EC 4.1.1.37
   4 H+ + Uroporphyrinogen III -> 4 CO2 + Coproporphyrinogen III  (cytosol)
   Genes: WP_091371256.1

119. Glutamyl-tRNA reductase (GLUTRR), EC 1.2.1.70
   L-Glutamyl-tRNA(Glu) + H+ + NADPH -> L-Glutamate 1-semialdehyde + NADP+ + TRNA (Glu)  (cytosol)
   Genes: WP_091375731.1

120. Glutamyl-tRNA synthetase (GLUTRS), EC 6.1.1.24
   ATP + L-Glutamate + TRNA (Glu) -> AMP + L-Glutamyl-tRNA(Glu) + Diphosphate  (cytosol)